A KEGG organism pathway
Organism: Aggregatimonas sangjinii (Prokaryotes > Bacteria > Bacteroidota > Aggregatimonas)
Genes are placed on KEGG's reference pathway by orthology. The organism may not use every step.

[Interactions and regulation (reference wiring, genes placed by orthology)]
FGM00_04870 [acrA] binds FGM00_04875 [acrB].
The complex of FGM00_04870 [acrA] + FGM00_04875 [acrB] binds FGM00_01260 [tolC] group (FGM00_01260 [tolC], FGM00_11020 [tolC], FGM00_13940 [tolC], FGM00_14080 [tolC], FGM00_16700 [tolC]).
lpxA activates KDO2-lipid A.

[Genes]
FGM00_00610: N-acetylmuramoyl-L-alanine amidase [K01448; EC 3.5.1.28]
FGM00_05855: N-acetylmuramoyl-L-alanine amidase [K01448; EC 3.5.1.28]
FGM00_10925: N-acetylmuramoyl-L-alanine amidase [K01448; EC 3.5.1.28]
FGM00_12130: peptidylprolyl isomerase [K03767; EC 5.2.1.8]
FGM00_17245: peptidylprolyl isomerase [K03767; EC 5.2.1.8]
FGM00_04870: efflux RND transporter periplasmic adaptor subunit [K03585]
FGM00_04875: efflux RND transporter permease subunit [K18138]
FGM00_01260: TolC family protein [K12340]
FGM00_11020: hypothetical protein [K12340]
FGM00_13940: TolC family protein [K12340]
FGM00_14080: TolC family protein [K12340]
FGM00_16700: TolC family protein [K12340]
lpxA (FGM00_06725): acyl-ACP--UDP-N-acetylglucosamine O-acyltransferase [K00677; EC 2.3.1.129]

This pathway is Cationic antimicrobial peptide (CAMP) resistance - Aggregatimonas sangjinii.
KEGG pathway asag01503
Class: Human Diseases > Drug resistance: antimicrobial
